D-alanine biosynthesis in Ktedonobacter racemifer DSM 44963

Class: Amino-acid biosynthesis. Proteins placed by automatic annotation (unreviewed entries).

Sub-pathway: D-alanine from L-alanine
Step 1 of 1: alanine racemase (EC 5.1.1.1). Genes: murF (Krac_8380, D6TMQ7)
  L-alanine = D-alanine [RHEA:20249]
